Organism: Acer truncatum
Source: MapMan bin assignment (PLAZA 5.0)

Genes assigned to this bin (6):
Atru.chr11.1791, Atru.chr4.3082, Atru.chr5.1999, Atru.chr8.148, Atru.chr8.1951, Atru.chr9.2254

MapMan bin: Protein biosynthesis > ribosome biogenesis > large ribosomal subunit (LSU) > LSU proteome > component RPL34
Identifier: 17.1.2.1.34
Parent bin: Protein biosynthesis > ribosome biogenesis > large ribosomal subunit (LSU) > LSU proteome
